Organism: Paraburkholderia xenovorans LB400. Proteins placed by automatic annotation (unreviewed entries).

Sub-pathway: D-glyceraldehyde 3-phosphate and glycerone phosphate from D-glucose
Step 4 of 4: fructose-bisphosphate aldolase (EC 4.1.2.13). Genes: Bxe_B1334 (Q13MR1), Bxe_B2447 (Q13QU5), Bxe_A0691 (Q13UJ6)
  beta-D-fructose 1,6-bisphosphate = D-glyceraldehyde 3-phosphate + dihydroxyacetone phosphate [RHEA:14729]

Sub-pathway: D-glyceraldehyde 3-phosphate from glycerone phosphate
Step 1 of 1: triose-phosphate isomerase (EC 5.3.1.1). Genes: tpiA (Bxe_A3216, Q142H5)
  D-glyceraldehyde 3-phosphate = dihydroxyacetone phosphate [RHEA:18585]

Sub-pathway: pyruvate from D-glyceraldehyde 3-phosphate
Step 2 of 5: phosphoglycerate kinase (EC 2.7.2.3). Genes: pgk (Bxe_A0689, Q13UJ4)
  (2R)-3-phosphoglycerate + ATP = (2R)-3-phospho-glyceroyl phosphate + ADP [RHEA:14801]
Step 3 of 5: phosphoglycerate mutase (2,3-diphosphoglycerate-dependent) (EC 5.4.2.11); phosphoglycerate mutase (2,3-diphosphoglycerate-independent) (EC 5.4.2.12). Genes: gpmA (Bxe_B0981, Q13LR6), gpmA (Bxe_A4181, Q146C0)
  (2R)-2-phosphoglycerate = (2R)-3-phosphoglycerate [RHEA:15901]
Step 5 of 5: pyruvate kinase (EC 2.7.1.40). Genes: Bxe_A0690 (Q13UJ5)
  pyruvate + ATP = phosphoenolpyruvate + ADP + H(+) [RHEA:18157]

Pathway: glycolysis (carbohydrate degradation) in Paraburkholderia xenovorans LB400.
